A KEGG organism pathway
Organism: Chlorocebus sabaeus (green monkey) (Eukaryotes > Animals > Mammals > Primates)
Genes are placed on KEGG's reference pathway by orthology. The organism may not use every step.

Interactions and regulation (reference wiring, genes placed by orthology):
  Key: -> activation, -| inhibition, => induced expression, =| repressed expression, --- binding, -+- dissociation, ..> indirect effect, -/- lost interaction, ... state change.
  Triiodothyronine -> the complex of ITGB3 + ITGAV
  the complex of ITGB3 + ITGAV -> PLCB3 group (PLCB3, PLCB2, PLCB4, PLCB1, PLCD4, PLCD1, PLCD3, PLCE1, PLCG1, PLCG2, PLCZ1); HRAS/KRAS/NRAS (indirect effect)
  HRAS/KRAS/NRAS -> RAF1
  RAF1 -> MAP2K1/MAP2K2 (phosphorylation)
  MAP2K1/MAP2K2 -> MAPK1/MAPK3 (phosphorylation)
  MAPK1/MAPK3 -> STAT1; TP53; ESR1; THRB (phosphorylation)
  MAPK1/MAPK3 -> ATP1A4 group (ATP1A4, ATP1A2, ATP1A1, ATP1A3, ATP1B1, ATP1B3, ATP1B2, ATP1B4, FXYD2)
  PLCB3 group -> D-myo-Inositol 1,4,5-trisphosphate; Diacylglycerol
  Diacylglycerol -> PRKCA/PRKCB/PRKCG
  PRKCA/PRKCB/PRKCG -> MAPK1/MAPK3 (indirect effect)
  PRKCA/PRKCB/PRKCG -> SLC9A1 (phosphorylation)
  3',5'-Cyclic AMP -> PRKACG/PRKACB/PRKACA
  PRKACG/PRKACB/PRKACA -> MAP2K1/MAP2K2
  the complex of NCOR1 + SIN3A + HDAC1 group (HDAC1, HDAC2, HDAC3, 103239354 [HDAC1_2]) --- the complex of THRA/THRB + RXRA/RXRB/RXRG
  Triiodothyronine --- THRA/THRB
  Thyroxine -> the complex of ITGB3 + ITGAV
  Calcium cation -> PRKCA/PRKCB/PRKCG
  the complex of KAT2B/KAT2A + NCOA1/NCOA2/NCOA3 + EP300/CREBBP --- the complex of THRA/THRB + RXRA/RXRB/RXRG
  the complex of MED4 group (MED4, MED12, MED12L, MED13L, MED13, MED14, MED16, MED17, MED24, MED27, MED30) + MED1 + MED4 group --- the complex of THRA/THRB + RXRA/RXRB/RXRG
  Triiodothyronine -> the complex of ITGB3 + ITGAV
  the complex of ITGB3 + ITGAV -> SRC
  SRC -> PIK3CA group (PIK3CA, PIK3CD, PIK3CB, PIK3R1, PIK3R3, PIK3R2) (phosphorylation)
  PIK3CA group -> ATP1A4 group (indirect effect)
  PIK3CA group -> Phosphatidylinositol-3,4,5-trisphosphate
  PIK3CA group -> THRA
  PIK3CA group => RCAN2; HIF1A (indirect effect)
  Phosphatidylinositol-3,4,5-trisphosphate -> AKT1/AKT3/AKT2
  AKT1/AKT3/AKT2 -> MDM2; TBC1D4; PFKFB2 (phosphorylation)
  AKT1/AKT3/AKT2 -| GSK3B; TSC2; BAD; FOXO1; CASP9 (phosphorylation)
  TSC2 -| RHEB
  RHEB -> MTOR
  GSK3B -| CTNNB1 (phosphorylation)
  MDM2 -| TP53
  HIF1A => SLC2A1; PFKL/PFKP/PFKM
  THRB => CCND1; GATA4; RCAN1; HIF1A; MYC; MYH6/MYH7; ATP2A1/ATP2A2/ATP2A3; PLN; WNT4; CTNNB1
  Triiodothyronine --- THRB; THRA
  THRB -> PIK3CA group
  PDPK1 -> AKT1/AKT3/AKT2
  THRA => MYH6/MYH7; ATP2A1/ATP2A2/ATP2A3; PLN; WNT4; CTNNB1; NOTCH1 group (NOTCH1, NOTCH2, NOTCH3, NOTCH4); BMP4
  Thyroxine --- THRA
  THRA -> ACTG1 group (ACTG1, ACTB, 103215020 [ACTB_G1], 103217237 [ACTB_G1], 103219323 [ACTB_G1], 103230823 [ACTB_G1], 103240948 [ACTB_G1])

Genes:
  WNT4 (103225420): Wnt family member 4 [K00408]
  PFKL (103219799): phosphofructokinase, liver type [K00850; EC 2.7.1.11]
  PFKP (103237780): phosphofructokinase, platelet [K00850; EC 2.7.1.11]
  PFKM (103238217): phosphofructokinase, muscle [K00850; EC 2.7.1.11]
  PIK3CA (103221212): phosphatidylinositol-4,5-bisphosphate 3-kinase catalytic subunit alpha [K00922; EC 2.7.1.153]
  PIK3CD (103225637): phosphatidylinositol-4,5-bisphosphate 3-kinase catalytic subunit delta [K00922; EC 2.7.1.153]
  PIK3CB (103241599): phosphatidylinositol-4,5-bisphosphate 3-kinase catalytic subunit beta [K00922; EC 2.7.1.153]
  PLCG1 (103245987): phospholipase [K01116; EC 3.1.4.11]
  FXYD2 (103248564): FXYD domain containing ion transport regulator 2 [K01538]
  ATP1A4 (103223730): ATPase Na+/K+ transporting subunit alpha 4 [K01539; EC 7.2.2.13]
  ATP1A2 (103223733): ATPase Na+/K+ transporting subunit alpha 2 [K01539; EC 7.2.2.13]
  ATP1A1 (103224143): ATPase Na+/K+ transporting subunit alpha 1 [K01539; EC 7.2.2.13]
  ATP1A3 (103234751): ATPase Na+/K+ transporting subunit alpha 3 [K01539; EC 7.2.2.13]
  ATP1B1 (103230624): ATPase Na+/K+ transporting subunit beta 1 [K01540]
  ATP1B3 (103241560): ATPase Na+/K+ transporting subunit beta 3 [K01540]
  ATP1B2 (103242319): ATPase Na+/K+ transporting subunit beta 2 [K01540]
  ATP1B4 (103247357): ATPase Na+/K+ transporting family member beta 4 [K01540]
  DIO1 (103224787): iodothyronine deiodinase 1 [K01562; EC 1.21.99.4]
  CTNNB1 (103227444): catenin beta 1 [K02105]
  BAD (103233293): BCL2 associated agonist of cell death [K02158]
  NOTCH1 (103239621): notch 1 [K02599]
  PIK3R1 (103222594): phosphoinositide-3-kinase regulatory subunit 1 [K02649]
  PIK3R3 (103224900): phosphoinositide-3-kinase regulatory subunit 3 [K02649]
  PIK3R2 (103234391): phosphoinositide-3-kinase regulatory subunit 2 [K02649]
  PRKCA (103243171): protein kinase [K02677; EC 2.7.11.13]
  HRAS (103246363): HRas proto-oncogene, GTPase [K02833]
  GSK3B (103228213): glycogen synthase kinase 3 beta [K03083; EC 2.7.11.26]
  PRKACG (103219549): protein kinase cAMP-activated catalytic subunit gamma [K04345; EC 2.7.11.11]
  PRKACB (103224540): protein kinase cAMP-activated catalytic subunit beta [K04345; EC 2.7.11.11]
  PRKACA (103234377): cAMP-dependent protein kinase catalytic subunit alpha-like [K04345; EC 2.7.11.11]
  RAF1 (103228031): Raf-1 proto-oncogene, serine/threonine kinase [K04366; EC 2.7.11.1]
  MAP2K1 (103245451): mitogen-activated protein kinase kinase 1 [K04368; EC 2.7.12.2]
  MAP2K2 (103233717): mitogen-activated protein kinase kinase 2 [K04369; EC 2.7.12.2]
  MAPK1 (103222941): mitogen-activated protein kinase 1 [K04371; EC 2.7.11.24]
  MAPK3 (103230532): mitogen-activated protein kinase 3 [K04371; EC 2.7.11.24]
  MYC (103237430): v-myc avian myelocytomatosis viral oncogene homolog [K04377]
  CASP9 (103225550): caspase 9 [K04399; EC 3.4.22.62]
  TP53 (103242323): tumor protein p53 [K04451]
  AKT1 (103229784): AKT serine/threonine kinase 1 [K04456; EC 2.7.11.1]
  AKT3 (103230869): AKT serine/threonine kinase 3 [K04456; EC 2.7.11.1]
  AKT2 (103234702): AKT serine/threonine kinase 2 [K04456; EC 2.7.11.1]
  EP300 (103223371): E1A binding protein p300 [K04498; EC 2.3.1.48]
  CREBBP (103231770): CREB binding protein [K04498; EC 2.3.1.48]
  CCND1 (103246489): cyclin D1 [K04503]
  NCOR1 (103242451): nuclear receptor corepressor 1 [K04650]
  BMP4 (103229007): bone morphogenetic protein 4 [K04662]
  THRA (103243521): thyroid hormone receptor, alpha [K05547]
  103215020: actin, cytoplasmic 2-like [K05692]
  103217237: actin, cytoplasmic 2-like [K05692]
  103219323: actin, cytoplasmic 1 [K05692]
  103230823: actin-like [K05692]
  103240948: actin, cytoplasmic 2-like [K05692]
  ACTG1 (103243719): actin gamma 1 [K05692]
  ACTB (103246953): actin beta [K05692]
  SRC (103246384): SRC proto-oncogene, non-receptor tyrosine kinase [K05704; EC 2.7.10.2]
  SLC9A1 (103225299): solute carrier family 9 member A1 [K05742]
  PLN (103240486): phospholamban [K05852]
  ATP2A1 (103230269): ATPase sarcoplasmic/endoplasmic reticulum Ca2+ transporting 1 [K05853; EC 7.2.2.10]
  ATP2A2 (103239106): ATPase sarcoplasmic/endoplasmic reticulum Ca2+ transporting 2 [K05853; EC 7.2.2.10]
  ATP2A3 (103242172): ATPase sarcoplasmic/endoplasmic reticulum Ca2+ transporting 3 [K05853; EC 7.2.2.10]
  PLCD4 (103217873): phospholipase [K05857; EC 3.1.4.11]
  PLCD1 (103221069): phospholipase [K05857; EC 3.1.4.11]
  PLCD3 (103243297): phospholipase [K05857; EC 3.1.4.11]
  PLCB3 (103233299): phospholipase [K05858; EC 3.1.4.11]
  PLCB2 (103245842): phospholipase [K05858; EC 3.1.4.11]
  PLCB4 (103246591): phospholipase [K05858; EC 3.1.4.11]
  PLCB1 (103246657): phospholipase [K05858; EC 3.1.4.11]
  PLCG2 (103233371): phospholipase [K05859; EC 3.1.4.11]
  PLCE1 (103216291): phospholipase [K05860; EC 3.1.4.11]
  PLCZ1 (103218714): phospholipase [K05861; EC 3.1.4.11]
  KAT2B (103241748): lysine acetyltransferase 2B [K06062; EC 2.3.1.48]
  KAT2A (103243423): lysine acetyltransferase 2A [K06062; EC 2.3.1.48]
  HDAC1 (103225192): histone deacetylase 1 [K06067; EC 3.5.1.98]
  103239354: histone deacetylase 1-like [K06067; EC 3.5.1.98]
  HDAC2 (103240535): histone deacetylase 2 [K06067; EC 3.5.1.98]
  PDPK1 (103247598): 3-phosphoinositide dependent protein kinase 1 [K06276; EC 2.7.11.1]
  ITGAV (103217487): integrin subunit alpha V [K06487]
  ITGB3 (103243277): integrin subunit beta 3 [K06493]
  MDM2 (103238687): MDM2 proto-oncogene [K06643; EC 2.3.2.27]
  FOXO1 (103214322): forkhead box O1 [K07201]
  MTOR (103225615): mechanistic target of rapamycin [K07203; EC 2.7.11.1]
  TSC2 (103226584): tuberous sclerosis 2 [K07207]
  RHEB (103227259): Ras homolog enriched in brain [K07208]
  SLC2A1 (103224987): solute carrier family 2 member 1 [K07299]
  DIO3 (103229715): iodothyronine deiodinase 3 [K07754; EC 1.21.99.3]
  KRAS (103218763): KRAS proto-oncogene, GTPase [K07827]
  NRAS (103224167): neuroblastoma RAS viral oncogene homolog [K07828]
  SLC16A10 (103240576): solute carrier family 16 member 10 [K08187]
  SLC16A2 (103232196): solute carrier family 16 member 2 [K08231]
  HIF1A (103229134): hypoxia inducible factor 1 alpha subunit [K08268]
  THRB (103241767): thyroid hormone receptor beta [K08362]
  RXRA (103239669): retinoid X receptor alpha [K08524]
  RXRB (103221675): retinoid X receptor beta [K08525]
  RXRG (103230690): retinoid X receptor gamma [K08526]
  ESR1 (103240732): estrogen receptor 1 [K08550]
  SLCO1C1 (103218727): solute carrier organic anion transporter family member 1C1 [K08747]
  NCOA1 (103220667): nuclear receptor coactivator 1 [K09101; EC 2.3.1.48]
  GATA4 (103215325): GATA binding protein 4 [K09183]
  STAT1 (103217529): signal transducer and activator of transcription 1 [K11220]
  NCOA2 (103236947): nuclear receptor coactivator 2 [K11255]
  NCOA3 (103244688): nuclear receptor coactivator 3 [K11256; EC 2.3.1.48]
  HDAC3 (103244700): histone deacetylase 3 [K11404; EC 3.5.1.98]
  SIN3A (103245299): SIN3 transcription regulator family member A [K11644]
  MED17 (103248243): mediator of RNA polymerase II transcription subunit 17 [K15133]
  MED30 (103237335): mediator of RNA polymerase II transcription subunit 30 [K15143]
  MED1 (103243867): mediator of RNA polymerase II transcription subunit 1 [K15144]
  MED4 (103214401): mediator of RNA polymerase II transcription subunit 4 [K15146]
  MED14 (103231818): mediator of RNA polymerase II transcription subunit 14 [K15156]
  MED16 (103233570): mediator of RNA polymerase II transcription subunit 16 [K15159]
  MED12 (103232147): mediator of RNA polymerase II transcription subunit 12 [K15162]
  MED12L (103241469): mediator of RNA polymerase II transcription subunit 12 [K15162]
  MED13L (103239198): mediator of RNA polymerase II transcription subunit 13 [K15164]
  MED13 (103242815): mediator of RNA polymerase II transcription subunit 13 [K15164]
  MED24 (103243523): mediator of RNA polymerase II transcription subunit 24 [K15167]
  MED27 (103239726): mediator of RNA polymerase II transcription subunit 27 [K15170]
  MYH6 (103231478): myosin heavy chain 6 [K17751]
  MYH7 (103231480): myosin heavy chain 7 [K17751]
  RCAN1 (103218408): regulator of calcineurin 1 [K17901]
  TBC1D4 (103214869): TBC1 domain family member 4 [K17902]
  RCAN2 (103221417): calcipressin-2 [K17903]
  DIO2 (103229434): iodothyronine deiodinase 2 [K17904; EC 1.21.99.4]
  PFKFB2 (103230179): 6-phosphofructo-2-kinase/fructose-2,6-biphosphatase 2 [K19029; EC 2.7.1.105, 3.1.3.46]
  PRKCB (103229829): protein kinase [K19662; EC 2.7.11.13]
  PRKCG (103235232): protein kinase [K19663; EC 2.7.11.13]
  NOTCH2 (103224078): notch 2 [K20994]
  NOTCH3 (103234066): notch 3 [K20995]
  NOTCH4 (103221706): notch 4 [K20996]

This pathway is Thyroid hormone signaling pathway - Chlorocebus sabaeus (green monkey).
KEGG pathway csab04919
Class: Organismal Systems > Endocrine system
